EMBL GEMs Porphyrobacter neustonensis DSM 9434: Valine, leucine, and isoleucine metabolism
Organism: Porphyrobacter neustonensis DSM 9434
20 reactions and 16 genes.
The model file names no subsystems; reactions are grouped by the subsystem or pathway that their identifiers have in BiGG, VMH, KEGG or MetaCyc, so a group may be only a fragment of its pathway.

- H2O + (S)-3-Hydroxyisobutyryl-CoA -> CoA + H+ + 3-Hydroxy-2-methylpropanoate in the cytosol. 3-hydroxyisobutyryl-CoA hydrolase (EC 3.1.2.4), encoded by WP_068350664.1.
- NAD+ + 3-Hydroxy-2-methylpropanoate -> H+ + NADH + (S)-Methylmalonate semialdehyde in the cytosol. 3-hydroxyisobutyrate dehydrogenase (EC 1.1.1.35), encoded by WP_068349620.1.
- H+ + 2 Pyruvate -> (S)-2-Acetolactate + CO2 in the cytosol. Acetolactate synthase (EC 2.2.1.6), encoded by WP_068352021.1 and WP_068354411.1.
- (R)-2,3-Dihydroxy-3-methylbutanoate + NADP+ <-> (S)-2-Acetolactate + H+ + NADPH in the cytosol. Ketol-acid reductoisomerase (2,3-dihydroxy-3-methylbutanoate) (EC 1.1.1.86), encoded by WP_068352019.1.
- O2 + 2 Isobutyryl-CoA -> 2 H2O + 2 2-Methylprop-2-enoyl-CoA in the cytosol. Acyl CoA dehydrogenase  isobutyryl CoA (EC 1.3.99.2), encoded by WP_068350394.1.
- (R)-2,3-Dihydroxy-3-methylbutanoate -> 3-Methyl-2-oxobutanoate + H2O in the cytosol. Dihydroxy-acid dehydratase (2,3-dihydroxy-3-methylbutanoate) (EC 4.2.1.9), encoded by WP_068350956.1 or WP_068352465.1.
- 3-Methyl-2-oxobutanoate + Acetyl-CoA + H2O -> 3-Carboxy-3-hydroxy-4-methylpentanoate + CoA + H+ in the cytosol. 2-isopropylmalate synthase (EC 2.3.3.13), encoded by WP_068352010.1.
- 2-Isopropylmaleate + H2O <-> 3-Carboxy-3-hydroxy-4-methylpentanoate in the cytosol. 2-isopropylmalate hydratase (EC 4.2.1.33), encoded by WP_068353327.1 or (WP_068348886.1 and WP_068353327.1).
- H2O + NAD+ + L-Valine <-> 3-Methyl-2-oxobutanoate + H+ + NADH + Ammonium in the cytosol. Valine dehydrogenase (EC 1.4.1.23, 1.4.1.9), encoded by WP_068351656.1.
- 2-Oxoglutarate + L-Valine <-> 3-Methyl-2-oxobutanoate + L-Glutamate in the cytosol. Valine transaminase (EC 2.6.1.6), encoded by WP_068352996.1.
- 2-Oxoglutarate + L-Isoleucine <-> (S)-3-Methyl-2-oxopentanoate + L-Glutamate in the cytosol. Isoleucine transaminase (EC 2.6.1.42), encoded by WP_068352996.1.
- 2-Oxoglutarate + L-Leucine <-> 4-Methyl-2-oxopentanoate + L-Glutamate in the cytosol. Leucine transaminase (EC 2.6.1.67), encoded by WP_068352996.1.
- H2O + L-Leucine + NAD+ <-> 4-Methyl-2-oxopentanoate + H+ + NADH + Ammonium in the cytosol. L leucine dehydrogenase (EC 1.4.1.9), encoded by WP_068351656.1.
- 3-Carboxy-2-hydroxy-4-methylpentanoate + NAD+ -> 3-Carboxy-4-methyl-2-oxopentanoate + H+ + NADH in the cytosol. 3-isopropylmalate dehydrogenase (EC 1.1.1.85), encoded by WP_068352978.1.
- 3-Carboxy-4-methyl-2-oxopentanoate + H+ -> 4-Methyl-2-oxopentanoate + CO2 in the cytosol. 2-Oxo-4-methyl-3-carboxypentanoate decarboxylation (EC 1.1.1.85), spontaneous (no gene).
- 3-Carboxy-2-hydroxy-4-methylpentanoate <-> 2-Isopropylmaleate + H2O in the cytosol. 3-isopropylmalate dehydratase (EC 4.2.1.33), encoded by WP_068353327.1 or (WP_068348886.1 and WP_068353327.1).
- L-Threonine -> 2-Oxobutanoate + Ammonium in the cytosol. L-threonine deaminase (EC 4.3.1.19), encoded by WP_068350926.1 or WP_068351728.1.
- 2-Oxobutanoate + H+ + Pyruvate -> (S)-2-Aceto-2-hydroxybutanoate + CO2 in the cytosol. 2-aceto-2-hydroxybutanoate synthase (EC 2.2.1.6), encoded by WP_068352021.1 and WP_068354411.1.
- (S)-2-Aceto-2-hydroxybutanoate + H+ + NADPH <-> (R)-2,3-Dihydroxy-3-methylpentanoate + NADP+ in the cytosol. Ketol-acid reductoisomerase (2-Acetolactate) (EC 1.1.1.86), encoded by WP_068352019.1.
- (R)-2,3-Dihydroxy-3-methylpentanoate -> (S)-3-Methyl-2-oxopentanoate + H2O in the cytosol. Dihydroxy-acid dehydratase (2,3-dihydroxy-3-methylpentanoate) (EC 4.2.1.9), encoded by WP_068350956.1 or WP_068352465.1.